Organism: Mucilaginibacter aquatilis. Proteins placed by automatic annotation (unreviewed entries).

Sub-pathway: AMP from ADP
Step 1 of 1: adenylate kinase (EC 2.7.4.3). Genes: adk (GO816_03245, A0A6I4I4S9)
  AMP + ATP = 2 ADP [RHEA:12973]

Sub-pathway: AMP from adenine
Step 1 of 1: adenine phosphoribosyltransferase (EC 2.4.2.7). Genes: apt (GO816_03120, A0A6I4I7R7)
  AMP + diphosphate = 5-phospho-alpha-D-ribose 1-diphosphate + adenine [RHEA:16609]

Pathway: AMP biosynthesis via salvage pathway (purine metabolism) in Mucilaginibacter aquatilis.
